# map04900 - Cimex lectularius (bed bug)
KEGG pathway clec04900
Organism: Cimex lectularius (bed bug) (Eukaryotes > Animals > Insects > other Insecta)
Genes are placed on KEGG's reference pathway by orthology. The organism may not use every step.

Genes:
106661338: 3beta-hydroxy-Delta5-steroid dehydrogenase / steroid Delta-isomerase [K00070; EC 1.1.1.145, 5.3.3.1]
Sptr (106663160): sepiapterin reductase [K00072; EC 1.1.1.153]
Dhpr (106662504): dihydropteridine reductase isoform X1 [K00357; EC 1.5.1.34]
ple (106664402): tyrosine 3-monooxygenase [K00501; EC 1.14.16.2]
Pi3K92E (106672893): phosphatidylinositol 4,5-bisphosphate 3-kinase catalytic subunit delta isoform [K00922; EC 2.7.1.153]
106663501: lipase 3-like [K01052; EC 3.1.1.13]
106663502: lipase 3-like [K01052; EC 3.1.1.13]
106663864: lipase 1-like [K01052; EC 3.1.1.13]
106665825: lipase 3-like [K01052; EC 3.1.1.13]
106667679: lipase 3-like [K01052; EC 3.1.1.13]
106670094: lipase 3-like [K01052; EC 3.1.1.13]
106671908: lipase 3-like [K01052; EC 3.1.1.13]
106672613: lipase 3-like [K01052; EC 3.1.1.13]
106673192: lipase member K-like [K01052; EC 3.1.1.13]
106667998: neuroendocrine convertase 1-like [K01359; EC 3.4.21.93]
Pu (106665720): GTP cyclohydrolase 1 isoform X1 [K01495; EC 3.5.4.16]
106665616: aromatic-L-amino-acid decarboxylase-like [K01593; EC 4.1.1.28, 4.1.1.105]
106668726: aromatic-L-amino-acid decarboxylase [K01593; EC 4.1.1.28, 4.1.1.105]
106672560: aromatic-L-amino-acid decarboxylase-like [K01593; EC 4.1.1.28, 4.1.1.105]
purple (106671259): 6-pyruvoyl tetrahydrobiopterin synthase [K01737; EC 4.2.3.12, 4.1.2.50]
Pi3K21B (106664096): phosphatidylinositol 3-kinase regulatory subunit alpha isoform X1 [K02649]
sgg (106665236): glycogen synthase kinase-3 beta isoform X1 [K03083; EC 2.7.11.26]
106660779: heat shock 70 kDa protein cognate 2-like [K03283]
106661049: major heat shock 70 kDa protein Ba-like [K03283]
Hsc70-4 (106664202): heat shock 70 kDa protein cognate 4 isoform X1 [K03283]
106666200: heat shock protein 68-like [K03283]
106670574: heat shock protein 68-like [K03283]
106670578: major heat shock 70 kDa protein Ab-like [K03283]
106671900: heat shock 70 kDa protein cognate 4-like [K03283]
Hsp83 (106661104): heat shock protein 83 [K04079]
Dop2R (106668960): dopamine D2-like receptor isoform X1 [K04145]
106662186: tachykinin-like peptides receptor 86C isoform X1 [K04224]
TkR99D (106669439): tachykinin-like peptides receptor 99D isoform X1 [K04224]
106674052: tachykinin-like peptides receptor 86C [K04224]
106666164: lutropin-choriogonadotropic hormone receptor-like [K04249]
106668561: follicle-stimulating hormone receptor-like isoform X1 [K04249]
106666410: gonadotropin-releasing hormone receptor [K04280]
106667017: gonadotropin-releasing hormone receptor-like [K04280]
106667018: gonadotropin-releasing hormone II receptor-like [K04280]
106672981: gonadotropin-releasing hormone receptor-like [K04280]
112126871: thyrotropin-releasing hormone receptor-like [K04282]
106662489: growth hormone secretagogue receptor type 1-like isoform X1 [K04284]
Ggamma1 (106665252): guanine nucleotide-binding protein subunit gamma-1 [K04347]
Dsor1 (106663880): dual specificity mitogen-activated protein kinase kinase dSOR1 [K04368; EC 2.7.12.2]
rl (106669706): mitogen-activated protein kinase 1 [K04371; EC 2.7.11.24]
crc (106663140): cyclic AMP-dependent transcription factor ATF-4 isoform X1 [K04374]
106664605: uncharacterized protein LOC106664605 [K04447; EC 2.7.10.2]
106665033: transcription factor jun-D-like [K04448]
106671812: transcription factor AP-1-like [K04448]
Akt (106662816): RAC serine/threonine-protein kinase [K04456; EC 2.7.11.1]
nej (106669105): CREB-binding protein isoform X1 [K04498; EC 2.3.1.48]
Med (106661881): mothers against decapentaplegic homolog 4 isoform X1 [K04501]
106669534: uncharacterized protein LOC106669534 isoform X1 [K04525]
Galphao (106661135): guanine nucleotide-binding protein G(o) subunit alpha isoform X1 [K04534]
Gbeta13F (106662232): guanine nucleotide-binding protein G(I)/G(S)/G(T) subunit beta-1 isoform X1 [K04536]
Gbeta5 (106666666): guanine nucleotide-binding protein subunit beta-5 [K04539]
Ggamma30A (106661859): guanine nucleotide-binding protein subunit gamma-e [K04547]
106666441: diuretic hormone receptor-like isoform X1 [K04578]
106668989: diuretic hormone receptor-like isoform X1 [K04578]
Galphai (106666884): guanine nucleotide-binding protein G(i) subunit alpha isoform X1 [K04630]
Galphas (106662310): guanine nucleotide-binding protein G(s) subunit alpha [K04632]
106664561: guanine nucleotide-binding protein G(q) subunit alpha isoform X1 [K04634]
sax (106670954): activin receptor type-1 [K04675; EC 2.7.11.30]
106673777: suppressor of cytokine signaling 2-like isoform X1 [K04701]
Ca-alpha1D (106672043): muscle calcium channel subunit alpha-1 isoform X1 [K04851]
Ca-alpha1T (106670970): voltage-dependent T-type calcium channel subunit alpha-1H isoform X1 [K04854]
slo (106664000): calcium-activated potassium channel slowpoke isoform X7 [K04936]
106661285: transient receptor potential protein-like [K04967]
106668059: short transient receptor potential channel 5-like isoform X1 [K04967]
Trpgamma (106669848): transient receptor potential-gamma protein isoform X1 [K04967]
106669765: gamma-aminobutyric acid receptor subunit alpha-6-like isoform X1 [K05175]
106669853: gamma-aminobutyric acid receptor alpha-like isoform X1 [K05175]
106670050: gamma-aminobutyric acid receptor alpha-like isoform X1 [K05175]
Rdl (106661780): gamma-aminobutyric acid receptor subunit beta isoform X7 [K05181]
106669886: gamma-aminobutyric acid receptor subunit beta-like [K05181]
GluRIB (106666197): glutamate receptor 1 [K05199]
Nmdar1 (106661247): glutamate [NMDA] receptor subunit 1 [K05208]
Nmdar2 (106666008): glutamate receptor ionotropic, NMDA 2B isoform X1 [K05210]
106670874: uncharacterized protein LOC106670874 isoform X1 [K05213]
106672819: uncharacterized protein LOC106672819 [K05459]
Plc21C (106668013): 1-phosphatidylinositol 4,5-bisphosphate phosphodiesterase classes I and II isoform X1 [K05858; EC 3.1.4.11]
norpA (106671062): 1-phosphatidylinositol 4,5-bisphosphate phosphodiesterase isoform X1 [K05858; EC 3.1.4.11]
CrebB (106668638): cAMP-responsive element modulator isoform X1 [K05870]
106665991: histone deacetylase Rpd3-like [K06067; EC 3.5.1.98]
106666038: histone deacetylase Rpd3 [K06067; EC 3.5.1.98]
Hsl (106668997): hormone-sensitive lipase [K07188; EC 3.1.1.79]
SREBP (106666900): sterol regulatory element-binding protein 1 [K07197]
Tor (106669228): serine/threonine-protein kinase mTOR [K07203; EC 2.7.11.1]
106660861: tubulin beta chain-like [K07375]
106662233: tubulin beta chain isoform X1 [K07375]
106663641: tubulin beta-1 chain-like [K07375]
106666165: tubulin beta chain-like [K07375]
106667562: tubulin beta chain-like [K07375]
106669385: tubulin beta chain-like [K07375]
106669399: tubulin beta-1 chain isoform X1 [K07375]
106670364: tubulin beta chain-like [K07375]
rut (106662482): Ca(2+)/calmodulin-responsive adenylate cyclase isoform X1 [K08041; EC 4.6.1.1]
Adcy2 (106667432): adenylate cyclase type 2 isoform X1 [K08042; EC 4.6.1.1]
Ac3 (106670646): adenylate cyclase type 3 [K08043; EC 4.6.1.1]
106671898: adenylate cyclase type 6 isoform X1 [K08046; EC 4.6.1.1]
106663679: adenylate cyclase type 8-like isoform X1 [K08048; EC 4.6.1.1]
106670008: adenylate cyclase type 9-like isoform X1 [K08049; EC 4.6.1.1]
kar (106668180): monocarboxylate transporter 10 isoform X1 [K08187]
Hr38 (106666815): probable nuclear hormone receptor HR38 isoform X1 [K08558]
CrebA (106663381): cyclic AMP response element-binding protein A [K09048]
106667078: cyclic AMP-responsive element-binding protein 3-like protein 1 isoform X1 [K09048]
106661301: transcription factor GATA-4-like isoform X1 [K09183]
106661303: GATA-binding factor A-like isoform X1 [K09183]
106661648: GATA-binding factor A-like isoform X1 [K09183]
sr (106661755): early growth response protein 1 isoform X1 [K09203]
106666673: homeobox protein Nkx-2.1-like [K09342]
Lim3 (106668737): LIM/homeobox protein Lhx3 isoform X1 [K09374]
106662964: forkhead box protein E4-like [K09405]
106666256: G1/S-specific cyclin-D2 [K10151]
106661659: LOW QUALITY PROTEIN: signal transducer and activator of transcription 5B-like [K11224]
106661660: signal transducer and activator of transcription 5B-like [K11224]
106666969: nuclear receptor coactivator 2-like isoform X5 [K11255]
106662223: estradiol 17-beta-dehydrogenase 8-like [K13370; EC 1.1.1.62, 1.1.1.239]
Duox (106669322): dual oxidase [K13411; EC 1.6.3.1, 1.11.1.-]
put (106661426): activin receptor type-2B [K13596; EC 2.7.11.30]
106663998: scavenger receptor class B member 1-like isoform X2 [K13885]
106666473: scavenger receptor class B member 1-like isoform X1 [K13885]
106666491: scavenger receptor class B member 1-like isoform X1 [K13885]
emp (106667038): scavenger receptor class B member 1 isoform X1 [K13885]
106668616: protein croquemort-like [K13885]
106669100: sensory neuron membrane protein 2-like [K13885]
106669455: scavenger receptor class B member 1-like isoform X1 [K13885]
dsb (106669863): scavenger receptor class B member 1 isoform X1 [K13885]
106672385: lysosome membrane protein 2-like [K13885]
106662248: mediator of RNA polymerase II transcription subunit 1-like [K15144]
MED14 (106670391): mediator of RNA polymerase II transcription subunit 14 [K15156]
chico (106667510): insulin receptor substrate 1 isoform X1 [K16172]
106661470: patatin-like phospholipase domain-containing protein 3 [K16816; EC 3.1.1.3]
106667235: patatin-like phospholipase domain-containing protein 3 isoform X1 [K16816; EC 3.1.1.3]
106670111: leucine-rich repeat-containing G-protein coupled receptor 4-like [K17256]
106671965: GATA-binding factor C-like isoform X1 [K17894]
106663233: transcription factor Sox-8-like isoform X1 [K18435]
Actbeta (106668571): inhibin beta chain isoform X1 [K22687]
Smox (106664471): mothers against decapentaplegic homolog 3 [K23605]
